Organism: Vanilla planifolia
Source: MapMan bin assignment (PLAZA 5.0)

Genes assigned to this bin (4):
HPP92_016002 HPP92_018416 HPP92_010635 HPP92_016070

MapMan bin: Vesicle trafficking > endocytic trafficking > ESCRT-mediated sorting > ESCRT-III complex > associated component VPS46/CHMP1
Identifier: 22.4.1.3.5
Parent bin: Vesicle trafficking > endocytic trafficking > ESCRT-mediated sorting > ESCRT-III complex
